# Pafah1b2
Organism: Rattus norvegicus (translated from human by orthology)
Identifier: O35264
Protein name: Platelet-activating factor acetylhydrolase IB subunit alpha2

Regulation collected from pathway and interaction resources:
1. Signalling regulators without a cited paper, each acts on Pafah1b2: A6J4J4 [SPIKE]
2. Binding partners, no direction known: Acin1 [HPRD, SPIKE; PMID 16169070]; Cct3 [HPRD, SPIKE; PMID 16169070]; Pafah1b1 [HINT, HPRD, IntAct, Lit-BM-17; PMID 10727864, 12885786, 15572112, 33961781, 19622634, 27173435]; Pafah1b3 [HINT, HPRD, HuRI, IntAct, SPIKE; PMID 33961781, 11522926, 16189514, 32296183]; Ppp1r12c [HPRD, SPIKE; PMID 16169070]; Prkn [HPRD, SPIKE; PMID 16169070]; Rexo1 [HPRD, SPIKE; PMID 16169070]; Rplp0 [HPRD, SPIKE; PMID 16169070]; Sla [HPRD, SPIKE; PMID 16169070]; Snupn [HPRD, SPIKE; PMID 16169070]; Timm50 [HPRD, SPIKE; PMID 16169070]; Zfp36l1 [HPRD, SPIKE; PMID 16169070]